Organism: Mus musculus
Source: Rat Genome Database Pathway Ontology annotations
Evidence codes: ISO sequence orthology

Genes annotated directly: ISO from SMPDB (33):
- Adra1a (adrenergic receptor, alpha 1a)
- Atp1a1 (ATPase, Na+/K+ transporting, alpha 1 polypeptide)
- Atp1a2 (ATPase, Na+/K+ transporting, alpha 2 polypeptide)
- Atp1a3 (ATPase, Na+/K+ transporting, alpha 3 polypeptide)
- Atp1a4 (ATPase, Na+/K+ transporting, alpha 4 polypeptide)
- Atp1b1 (ATPase, Na+/K+ transporting, beta 1 polypeptide)
- Atp1b2 (ATPase, Na+/K+ transporting, beta 2 polypeptide)
- Atp1b3 (ATPase, Na+/K+ transporting, beta 3 polypeptide)
- Atp1b4 (ATPase Na+/K+ transporting, beta 4 polypeptide)
- Bche (butyrylcholinesterase)
- Cacna1a (calcium channel, voltage-dependent, P/Q type, alpha 1A subunit)
- Cacna2d2 (calcium channel, voltage-dependent, alpha 2/delta subunit 2)
- Cacnb1 (calcium channel, voltage-dependent, beta 1 subunit)
- Ces1d (carboxylesterase 1D)
- Ces2h (carboxylesterase 2H)
- Chrna4 (cholinergic receptor, nicotinic, alpha polypeptide 4)
- Chrnb2 (cholinergic receptor nicotinic beta 2 subunit)
- Drd1 (dopamine receptor D1)
- Fxyd2 (FXYD domain-containing ion transport regulator 2)
- Grin1 (glutamate receptor, ionotropic, NMDA1 (zeta 1))
- Grin2a (glutamate receptor, ionotropic, NMDA2A (epsilon 1))
- Grin3a (glutamate receptor ionotropic, NMDA3A)
- Htr1a (5-hydroxytryptamine (serotonin) receptor 1A)
- Kcnd2 (potassium voltage-gated channel, Shal-related family, member 2)
- Kcnip2 (Kv channel-interacting protein 2)
- Oprm1 (opioid receptor, mu 1)
- Pcsk2 (proprotein convertase subtilisin/kexin type 2)
- Pomc (pro-opiomelanocortin-alpha)
- Scn10a (sodium channel, voltage-gated, type X, alpha)
- Scn1b (sodium channel, voltage-gated, type I, beta)
- Slc6a2 (solute carrier family 6 (neurotransmitter transporter, noradrenalin), member 2)
- Slc6a3 (solute carrier family 6 (neurotransmitter transporter, dopamine), member 3)
- Slc6a4 (solute carrier family 6 (neurotransmitter transporter, serotonin), member 4)

Pathway: heroin pharmacodynamics pathway
The pathway of heroin-target interaction and of the biochemical or physiological responses to drug. Heroin is an opioid painkiller and a narcotic. Genetic variations can cause differences in the response of the organism to the drug.
Identifier: PW:0002560
Parent terms: is a heroin drug pathway
